# DNA replication - Gluconobacter frateurii
KEGG pathway gfa03030
Organism: Gluconobacter frateurii (Prokaryotes > Bacteria > Alphaproteobacteria > Gluconobacter)
Genes are placed on KEGG's reference pathway by orthology. The organism may not use every step.
Class: Genetic Information Processing > Replication and repair

[Genes]
ligA (MKW11_00885): NAD-dependent DNA ligase LigA [K01972; EC 6.5.1.2]
MKW11_06315: replicative DNA helicase [K02314; EC 5.6.2.3]
MKW11_14825: AAA family ATPase [K02314; EC 5.6.2.3]
dnaG (MKW11_01700): DNA primase [K02316; EC 2.7.7.101]
polA (MKW11_09360): DNA polymerase I [K02335; EC 2.7.7.7]
dnaE (MKW11_00435): DNA polymerase III subunit alpha [K02337; EC 2.7.7.7]
dnaN (MKW11_00010): DNA polymerase III subunit beta [K02338; EC 2.7.7.7]
MKW11_01610: DNA polymerase III subunit chi [K02339; EC 2.7.7.7]
holA (MKW11_02185): DNA polymerase III subunit delta [K02340; EC 2.7.7.7]
MKW11_00100: DNA polymerase III subunit delta' [K02341; EC 2.7.7.7]
dnaQ (MKW11_10165): DNA polymerase III subunit epsilon [K02342; EC 2.7.7.7]
MKW11_07480: DNA polymerase III subunit gamma/tau [K02343; EC 2.7.7.7]
ssb (MKW11_04835): single-strand DNA-binding protein [K03111]
rnhA (MKW11_00945): ribonuclease HI [K03469; EC 3.1.26.4]
MKW11_01875: ribonuclease HII [K03470; EC 3.1.26.4]
